# Peptidoglycan biosynthesis - Paraurantiacibacter namhicola
KEGG pathway anh00550
Organism: Paraurantiacibacter namhicola (Prokaryotes > Bacteria > Alphaproteobacteria > Paraurantiacibacter)
Derived from the reference map by orthology, which does not show that the pathway is active here.
Class: Metabolism > Glycan biosynthesis and metabolism

## Reactions
UDP-N-acetyl-alpha-D-glucosamine => UDP-N-acetyl-3-(1-carboxyvinyl)-D-glucosamine. Phosphoenolpyruvate + UDP-N-acetyl-alpha-D-glucosamine <=> UDP-N-acetyl-3-(1-carboxyvinyl)-D-glucosamine + Orthophosphate (R00660, EC 2.5.1.7). Catalysed by UDP-N-acetylglucosamine 1-carboxyvinyltransferase: murA (A6F65_00563).
UDP-N-acetyl-3-(1-carboxyvinyl)-D-glucosamine => UDP-N-acetylmuramate. UDP-N-acetylmuramate + NAD+ <=> UDP-N-acetyl-3-(1-carboxyvinyl)-D-glucosamine + NADH + H+ (R03191, EC 1.3.1.98). Catalysed by UDP-N-acetylmuramate dehydrogenase: murB (A6F65_02259).
UDP-N-acetylmuramate => UDP-N-acetylmuramoyl-L-alanine. ATP + UDP-N-acetylmuramate + L-Alanine <=> ADP + Orthophosphate + UDP-N-acetylmuramoyl-L-alanine (R03193, EC 6.3.2.8). Catalysed by UDP-N-acetylmuramate--alanine ligase: murC_1 (A6F65_01479), murC_2 (A6F65_02260).
UDP-N-acetylmuramoyl-L-alanine => UDP-N-acetylmuramoyl-L-alanyl-D-glutamate. ATP + UDP-N-acetylmuramoyl-L-alanine + D-Glutamate <=> ADP + Orthophosphate + UDP-N-acetylmuramoyl-L-alanyl-D-glutamate (R02783, EC 6.3.2.9). Catalysed by UDP-N-acetylmuramoylalanine--D-glutamate ligase: murD (A6F65_02263).
UDP-N-acetylmuramoyl-L-alanyl-gamma-D-glutamyl-L-lysine + D-Alanyl-D-alanine => UDPMurNAc(oyl-L-Ala-D-gamma-Glu-L-Lys-D-Ala-D-Ala). ATP + UDP-N-acetylmuramoyl-L-alanyl-gamma-D-glutamyl-L-lysine + D-Alanyl-D-alanine <=> ADP + Orthophosphate + UDPMurNAc(oyl-L-Ala-D-gamma-Glu-L-Lys-D-Ala-D-Ala) (R04573, EC 6.3.2.10). Catalysed by UDP-N-acetylmuramoyl-tripeptide--D-alanyl-D-alanine ligase: murF (A6F65_02265).
UDPMurNAc(oyl-L-Ala-D-gamma-Glu-L-Lys-D-Ala-D-Ala) + di-trans,poly-cis-Undecaprenyl phosphate => MurAc(oyl-L-Ala-D-gamma-Glu-L-Lys-D-Ala-D-Ala)-diphospho-undecaprenol. UDPMurNAc(oyl-L-Ala-D-gamma-Glu-L-Lys-D-Ala-D-Ala) + di-trans,poly-cis-Undecaprenyl phosphate <=> UMP + MurAc(oyl-L-Ala-D-gamma-Glu-L-Lys-D-Ala-D-Ala)-diphospho-undecaprenol (R05629, EC 2.7.8.13). Catalysed by phospho-N-acetylmuramoyl-pentapeptide-transferase: mraY (A6F65_02264).
MurAc(oyl-L-Ala-D-gamma-Glu-L-Lys-D-Ala-D-Ala)-diphospho-undecaprenol => Undecaprenyl-diphospho-N-acetylmuramoyl-(N-acetylglucosamine)-L-alanyl-gamma-D-glutamyl-L-lysyl-D-alanyl-D-alanine. MurAc(oyl-L-Ala-D-gamma-Glu-L-Lys-D-Ala-D-Ala)-diphospho-undecaprenol + UDP-N-acetyl-alpha-D-glucosamine <=> Undecaprenyl-diphospho-N-acetylmuramoyl-(N-acetylglucosamine)-L-alanyl-gamma-D-glutamyl-L-lysyl-D-alanyl-D-alanine + UDP (R05662, EC 2.4.1.227). Catalysed by UDP-N-acetylglucosamine--N-acetylmuramyl-(pentapeptide) pyrophosphoryl-undecaprenol N-acetylglucosamine transferase: murG (A6F65_02261).
UDP-N-acetylmuramoyl-L-alanyl-D-glutamate => UDP-N-acetylmuramoyl-L-alanyl-gamma-D-glutamyl-meso-2,6-diaminopimelate. ATP + UDP-N-acetylmuramoyl-L-alanyl-D-glutamate + meso-2,6-Diaminoheptanedioate <=> ADP + Orthophosphate + UDP-N-acetylmuramoyl-L-alanyl-gamma-D-glutamyl-meso-2,6-diaminopimelate (R02788, EC 6.3.2.13). Catalysed by UDP-N-acetylmuramoyl-L-alanyl-D-glutamate--2,6-diaminopimelate ligase: murE (A6F65_02266).
UDP-N-acetylmuramoyl-L-alanyl-gamma-D-glutamyl-meso-2,6-diaminopimelate + D-Alanyl-D-alanine => UDP-N-acetylmuramoyl-L-alanyl-D-glutamyl-6-carboxy-L-lysyl-D-alanyl-D-alanine. ATP + UDP-N-acetylmuramoyl-L-alanyl-gamma-D-glutamyl-meso-2,6-diaminopimelate + D-Alanyl-D-alanine <=> ADP + Orthophosphate + UDP-N-acetylmuramoyl-L-alanyl-D-glutamyl-6-carboxy-L-lysyl-D-alanyl-D-alanine (R04617, EC 6.3.2.10). Catalysed by UDP-N-acetylmuramoyl-tripeptide--D-alanyl-D-alanine ligase: murF.
UDP-N-acetylmuramoyl-L-alanyl-D-glutamyl-6-carboxy-L-lysyl-D-alanyl-D-alanine + di-trans,poly-cis-Undecaprenyl phosphate => Undecaprenyl-diphospho-N-acetylmuramoyl-L-alanyl-D-glutamyl-meso-2,6-diaminopimeloyl-D-alanyl-D-alanine. UDP-N-acetylmuramoyl-L-alanyl-D-glutamyl-6-carboxy-L-lysyl-D-alanyl-D-alanine + di-trans,poly-cis-Undecaprenyl phosphate <=> UMP + Undecaprenyl-diphospho-N-acetylmuramoyl-L-alanyl-D-glutamyl-meso-2,6-diaminopimeloyl-D-alanyl-D-alanine (R05630, EC 2.7.8.13). Catalysed by phospho-N-acetylmuramoyl-pentapeptide-transferase: mraY.
Undecaprenyl-diphospho-N-acetylmuramoyl-L-alanyl-D-glutamyl-meso-2,6-diaminopimeloyl-D-alanyl-D-alanine => Undecaprenyl-diphospho-N-acetylmuramoyl-(N-acetylglucosamine)-L-alanyl-D-glutamyl-meso-2,6-diaminopimeloyl-D-alanyl-D-alanine. Undecaprenyl-diphospho-N-acetylmuramoyl-L-alanyl-D-glutamyl-meso-2,6-diaminopimeloyl-D-alanyl-D-alanine + UDP-N-acetyl-alpha-D-glucosamine <=> Undecaprenyl-diphospho-N-acetylmuramoyl-(N-acetylglucosamine)-L-alanyl-D-glutamyl-meso-2,6-diaminopimeloyl-D-alanyl-D-alanine + UDP (R05032, EC 2.4.1.227). Catalysed by UDP-N-acetylglucosamine--N-acetylmuramyl-(pentapeptide) pyrophosphoryl-undecaprenol N-acetylglucosamine transferase: murG.
UDP-N-acetyl-3-(1-carboxyvinyl)-D-glucosamine => UDP-N-acetylmuramate. UDP-N-acetylmuramate + NADP+ <=> UDP-N-acetyl-3-(1-carboxyvinyl)-D-glucosamine + NADPH + H+ (R03192, EC 1.3.1.98). Catalysed by UDP-N-acetylmuramate dehydrogenase: murB.
D-Alanine <=> D-Alanyl-D-alanine. ATP + 2 D-Alanine <=> ADP + Orthophosphate + D-Alanyl-D-alanine (R01150, EC 6.3.2.4). Catalysed by D-alanine-D-alanine ligase: ddlB (A6F65_02258).
trans,trans-Farnesyl diphosphate => di-trans,poly-cis-Undecaprenyl diphosphate. trans,trans-Farnesyl diphosphate + 8 Isopentenyl diphosphate <=> di-trans,poly-cis-Undecaprenyl diphosphate + 8 Diphosphate (R06447, EC 2.5.1.31). Catalysed by undecaprenyl diphosphate synthase: uppS (A6F65_01968).
di-trans,poly-cis-Undecaprenyl diphosphate => di-trans,poly-cis-Undecaprenyl phosphate. di-trans,poly-cis-Undecaprenyl diphosphate + H2O <=> di-trans,poly-cis-Undecaprenyl phosphate + Orthophosphate (R05627, EC 3.6.1.27). Catalysed by undecaprenyl-diphosphatase: uppP (A6F65_00610).

## Other genes on the map
pbpG_3 (A6F65_02368): Penicillin-binding protein 2D [K03814; EC 2.4.99.28]
pbpG_1 (A6F65_00815): Penicillin-binding protein 2D [K05366; EC 2.4.99.28, 3.4.16.4]
pbpG_2 (A6F65_01158): Penicillin-binding protein 2D [K05366; EC 2.4.99.28, 3.4.16.4]
mrcA (A6F65_01824): Penicillin-binding protein 1A [K05366; EC 2.4.99.28, 3.4.16.4]
ftsW (A6F65_02262): Lipid II flippase FtsW [K03588; EC 2.4.99.28]
mrdB (A6F65_01640): Rod shape-determining protein RodA [K05837; EC 2.4.99.28]
spoVD (A6F65_01641): Stage V sporulation protein D [K05515; EC 3.4.16.4]
ftsI (A6F65_02267): Peptidoglycan synthase FtsI [K03587; EC 3.4.16.4]
dacD (A6F65_01671): D-alanyl-D-alanine carboxypeptidase DacD precursor [K07258; EC 3.4.16.4]
